Pathway: beta-Alanine metabolism - Mixta intestinalis
KEGG pathway mint00410
Organism: Mixta intestinalis (Prokaryotes > Bacteria > Enterobacteria > Mixta)
The steps and any description are KEGG's general ones. This genome's genes are matched to them by orthology.
Class: Metabolism > Metabolism of other amino acids

Reactions:
Propenoyl-CoA <=> 3-Hydroxypropionyl-CoA. 3-Hydroxypropionyl-CoA <=> Propenoyl-CoA + H2O (R03045, EC 4.2.1.17). Catalysed by 3-hydroxyacyl-CoA dehydrogenase / enoyl-CoA hydratase / 3-hydroxybutyryl-CoA epimerase: fadJ (C7M51_02147); 3-hydroxyacyl-CoA dehydrogenase / enoyl-CoA hydratase / 3-hydroxybutyryl-CoA epimerase / enoyl-CoA isomerase: fadB (C7M51_03157).
3-Oxopropanoate => Acetyl-CoA. 3-Oxopropanoate + CoA + NAD+ <=> Acetyl-CoA + CO2 + NADH + H+ (R00705, EC 1.2.1.18, 1.2.1.27). Catalysed by malonate-semialdehyde dehydrogenase (acetylating) / methylmalonate-semialdehyde dehydrogenase: bauC (C7M51_01803).
3-Oxopropanoate => Acetyl-CoA. 3-Oxopropanoate + CoA + NADP+ <=> Acetyl-CoA + CO2 + NADPH + H+ (R00706, EC 1.2.1.18). Catalysed by malonate-semialdehyde dehydrogenase (acetylating) / methylmalonate-semialdehyde dehydrogenase: bauC.
beta-Alanine <=> 3-Oxopropanoate. beta-Alanine + 2-Oxoglutarate <=> 3-Oxopropanoate + L-Glutamate (R00908, EC 2.6.1.19). Catalysed by 4-aminobutyrate aminotransferase: puuE (C7M51_01280).
beta-Alanine => Pantothenate. ATP + (R)-Pantoate + beta-Alanine <=> AMP + Diphosphate + Pantothenate (R02473, EC 6.3.2.1). Catalysed by pantoate--beta-alanine ligase: panC (C7M51_00101).
L-Aspartate => beta-Alanine. L-Aspartate <=> beta-Alanine + CO2 (R00489, EC 4.1.1.11). Catalysed by aspartate 1-decarboxylase: panD (C7M51_00100).
5,6-Dihydrouracil <=> 3-Ureidopropionate. 5,6-Dihydrouracil + H2O <=> 3-Ureidopropionate (R02269, EC 3.5.2.2). Catalysed by dihydropyrimidinase: hyuA (C7M51_04193).
3-Ureidopropionate <=> beta-Alanine. 3-Ureidopropionate + H2O <=> beta-Alanine + CO2 + Ammonia (R00905, EC 3.5.1.6). Catalysed by beta-ureidopropionase / N-carbamoyl-L-amino-acid hydrolase: amaB (C7M51_01254).
Spermidine => 1,3-Diaminopropane + 4-Aminobutyraldehyde. Spermidine + Oxygen + H2O <=> 1,3-Diaminopropane + 4-Aminobutyraldehyde + Hydrogen peroxide (R01914, EC 1.5.99.6). Catalysed by spermidine dehydrogenase: C7M51_01023.
